Beta oxidation of even-chain fatty acids (peroxisomal) in Sus scrofa
Subsystem of 9823 (GEMsforTrophicLevels), a genome-scale metabolic model of Sus scrofa. It holds 50 reactions and 8 genes.

1. HMR 3053
   12,15,18,21-tetracosatetraenoyl-CoA + 11 CoA + 11 H2O + 11 NAD+ + 7 O2 => 12 acetyl-CoA + 11 H+ + 7 H2O2 + 11 NADH  (peroxisome)

2. HMR 3054
   (9Z,12Z,15Z,18Z,21Z)-tetracosapentaenoyl-CoA + 11 CoA + 11 H2O + 11 NAD+ + 6 O2 => 12 acetyl-CoA + 11 H+ + 6 H2O2 + 11 NADH  (peroxisome)

3. HMR 3055
   (9Z,12Z,15Z,18Z)-tetracosatetraenoyl-CoA + 11 CoA + 11 H2O + 11 NAD+ + 11 O2 => 12 acetyl-CoA + 3 H+ + 11 H2O2 + 11 NADH  (peroxisome)

4. Acyl Coenzyme A Oxidase, EC 1.3.3.6
   hexacosanoyl-CoA + O2 => (2E)-hexacosenoyl-CoA + H2O2  (peroxisome)
   Genes: ACOX3 or ACOX1
   Evidence: PMID 7876265, 17458872

5. Enoyl Coenzyme A Hydratase, EC 4.2.1.17
   (2E)-hexacosenoyl-CoA + H2O => 3-hydroxyhexacosanoyl-CoA  (peroxisome)
   Genes: ECI2 and HADHA and EHHADH
   Evidence: PMID 16385454, 8902629, 9089413

6. 3-Hydroxyacyl Coenzyme A Dehydrogenase, EC 1.1.1.35, 1.1.1.211
   3-hydroxyhexacosanoyl-CoA + NAD+ => 3-oxohexacosanoyl-CoA + H+ + NADH  (peroxisome)
   Genes: ACAA1 and HSD17B4 and EHHADH
   Evidence: PMID 16385454, 8902629, 9089413

7. HMR_3060, EC 2.3.1.16
   3-oxohexacosanoyl-CoA + CoA => acetyl-CoA + tetracosanoyl-CoA  (peroxisome)
   Genes: MYO5B and ACAA1
   Evidence: PMID 1679347

8. Acyl Coenzyme A Oxidase, EC 1.3.3.6
   O2 + tetracosanoyl-CoA => (2E)-tetracosenoyl-CoA + H2O2  (peroxisome)
   Genes: ACOX3 or ACOX1

9. Enoyl Coenzyme A Hydratase, EC 4.2.1.17
   (2E)-tetracosenoyl-CoA + H2O => 3-hydroxytetracosanoyl-CoA  (peroxisome)
   Genes: ECI2 and HADHA and EHHADH

10. 3-Hydroxyacyl Coenzyme A Dehydrogenase, EC 1.1.1.35, 1.1.1.211
   3-hydroxytetracosanoyl-CoA + NAD+ => 3-oxotetracosanoyl-CoA + H+ + NADH  (peroxisome)
   Genes: ACAA1 and HSD17B4 and EHHADH

11. Acetyl Coenzyme A C-Acyltransferase, EC 2.3.1.16
   3-oxotetracosanoyl-CoA + CoA => acetyl-CoA + docosanoyl-CoA  (peroxisome)
   Genes: MYO5B and ACAA1

12. Acyl Coenzyme A Oxidase, EC 1.3.3.6
   docosanoyl-CoA + O2 => (2E)-docosenoyl-CoA + H2O2  (peroxisome)
   Genes: ACOX3 or ACOX1

13. Enoyl Coenzyme A Hydratase, EC 4.2.1.17
   (2E)-docosenoyl-CoA + H2O => 3-hydroxydocosanoyl-CoA  (peroxisome)
   Genes: ECI2 and HADHA and EHHADH

14. 3-Hydroxyacyl Coenzyme A Dehydrogenase, EC 1.1.1.35, 1.1.1.211
   3-hydroxydocosanoyl-CoA + NAD+ => 3-oxodocosanoyl-CoA + H+ + NADH  (peroxisome)
   Genes: ACAA1 and HSD17B4 and EHHADH

15. Acetyl Coenzyme A C-Acyltransferase, EC 2.3.1.16
   3-oxodocosanoyl-CoA + CoA => acetyl-CoA + eicosanoyl-CoA  (peroxisome)
   Genes: MYO5B and ACAA1

16. Acyl Coenzyme A Oxidase, EC 1.3.3.6
   eicosanoyl-CoA + O2 => (2E)-eicosenoyl-CoA + H2O2  (peroxisome)
   Genes: ACOX3 or ACOX1

17. Enoyl Coenzyme A Hydratase, EC 4.2.1.17
   (2E)-eicosenoyl-CoA + H2O => 3-hydroxyeicosanoyl-CoA  (peroxisome)
   Genes: ECI2 and HADHA and EHHADH

18. 3-Hydroxyacyl Coenzyme A Dehydrogenase, EC 1.1.1.35, 1.1.1.211
   3-hydroxyeicosanoyl-CoA + NAD+ => 3-oxoeicosanoyl-CoA + H+ + NADH  (peroxisome)
   Genes: ACAA1 and HSD17B4 and EHHADH

19. Acetyl Coenzyme A C-Acyltransferase, EC 2.3.1.16
   3-oxoeicosanoyl-CoA + CoA => acetyl-CoA + stearoyl-CoA  (peroxisome)
   Genes: MYO5B and ACAA1

20. HMR_3074, EC 1.3.3.6
   O2 + stearoyl-CoA => (2E)-octadecenoyl-CoA + H2O2  (peroxisome)
   Genes: ACOX3 or ACOX1

21. Enoyl Coenzyme A Hydratase, EC 4.2.1.17
   (2E)-octadecenoyl-CoA + H2O => 3-hydroxyoctadecanoyl-CoA  (peroxisome)
   Genes: ECI2 and HADHA and EHHADH

22. 3-Hydroxyacyl Coenzyme A Dehydrogenase, EC 1.1.1.35, 1.1.1.211
   3-hydroxyoctadecanoyl-CoA + NAD+ => 3-oxooctadecanoyl-CoA + H+ + NADH  (peroxisome)
   Genes: ACAA1 and HSD17B4 and EHHADH

23. HMR_3077, EC 2.3.1.16
   3-oxooctadecanoyl-CoA + CoA => acetyl-CoA + palmitoyl-CoA  (peroxisome)
   Genes: MYO5B and ACAA1

24. HMR_3078, EC 1.3.3.6
   O2 + palmitoyl-CoA => (2E)-hexadecenoyl-CoA + H2O2  (peroxisome)
   Genes: ACOX3 or ACOX1
   Evidence: PMID 17603022, 6240978, 7876265

25. HMR_3079, EC 4.2.1.17
   (2E)-hexadecenoyl-CoA + H2O => (S)-3-hydroxyhexadecanoyl-CoA  (peroxisome)
   Genes: ECI2 and HADHA and EHHADH
   Evidence: PMID 8012501, 8188243

26. HMR_3080, EC 1.1.1.35, 1.1.1.211
   (S)-3-hydroxyhexadecanoyl-CoA + NAD+ => 3-oxopalmitoyl-CoA + H+ + NADH  (peroxisome)
   Genes: ACAA1 and HSD17B4 and EHHADH
   Evidence: PMID 10231530, 10329704, 1550553, 1651711, 7150615, 8188243, 8687463, 9553139

27. HMR_3081, EC 2.3.1.16
   3-oxopalmitoyl-CoA + CoA => acetyl-CoA + myristoyl-CoA  (peroxisome)
   Genes: MYO5B and ACAA1
   Evidence: PMID 10706581, 1121274, 1679347, 3194209, 6378901, 8241273

28. HMR_3082, EC 1.3.3.6
   myristoyl-CoA + O2 => (2E)-tetradecenoyl-CoA + H2O2  (peroxisome)
   Genes: ACOX3 or ACOX1
   Evidence: PMID 17603022, 6240978, 7876265

29. HMR_3083, EC 4.2.1.17
   (2E)-tetradecenoyl-CoA + H2O => (S)-3-hydroxytetradecanoyl-CoA  (peroxisome)
   Genes: ECI2 and HADHA and EHHADH
   Evidence: PMID 8012501, 8188243

30. HMR_3084, EC 1.1.1.35, 1.1.1.211
   (S)-3-hydroxytetradecanoyl-CoA + NAD+ => 3-oxotetradecanoyl-CoA + H+ + NADH  (peroxisome)
   Genes: ACAA1 and HSD17B4 and EHHADH
   Evidence: PMID 10231530, 10329704, 1550553, 1651711, 7150615, 8188243, 8687463, 9553139

31. HMR_3085, EC 2.3.1.16
   3-oxotetradecanoyl-CoA + CoA => acetyl-CoA + lauroyl-CoA  (peroxisome)
   Genes: MYO5B and ACAA1
   Evidence: PMID 1121274, 1679347, 3194209, 6378901, 8241273

32. HMR_3086, EC 1.3.3.6
   lauroyl-CoA + O2 => (2E)-dodecenoyl-CoA + H2O2  (peroxisome)
   Genes: ACOX3 or ACOX1
   Evidence: PMID 17603022, 6240978, 7876265

33. HMR_3087, EC 4.2.1.17
   (2E)-dodecenoyl-CoA + H2O => (S)-3-hydroxydodecanoyl-CoA  (peroxisome)
   Genes: ECI2 and HADHA and EHHADH
   Evidence: PMID 8012501, 8188243

34. HMR_3088, EC 1.1.1.35, 1.1.1.211
   (S)-3-hydroxydodecanoyl-CoA + NAD+ => 3-oxododecanoyl-CoA + H+ + NADH  (peroxisome)
   Genes: ACAA1 and HSD17B4 and EHHADH
   Evidence: PMID 10231530, 10329704, 1550553, 1651711, 7150615, 8188243, 8687463, 9553139

35. HMR_3089, EC 2.3.1.16
   3-oxododecanoyl-CoA + CoA => acetyl-CoA + decanoyl-CoA  (peroxisome)
   Genes: MYO5B and ACAA1
   Evidence: PMID 1121274, 1679347, 3194209, 6378901, 8241273

36. HMR_3090, EC 1.3.3.6
   decanoyl-CoA + O2 => (2E)-decenoyl-CoA + H2O2  (peroxisome)
   Genes: ACOX3 or ACOX1
   Evidence: PMID 17603022, 6240978, 7876265

37. HMR_3091, EC 4.2.1.17
   (2E)-decenoyl-CoA + H2O => (S)-hydroxydecanoyl-CoA  (peroxisome)
   Genes: ECI2 and HADHA and EHHADH
   Evidence: PMID 8012501, 8188243

38. HMR_3092, EC 1.1.1.35, 1.1.1.211
   (S)-hydroxydecanoyl-CoA + NAD+ => 3-oxodecanoyl-CoA + H+ + NADH  (peroxisome)
   Genes: ACAA1 and HSD17B4 and EHHADH
   Evidence: PMID 10231530, 10329704, 1550553, 1651711, 7150615, 8188243, 8687463, 9553139

39. HMR_3093, EC 2.3.1.16
   3-oxodecanoyl-CoA + CoA => acetyl-CoA + octanoyl-CoA  (peroxisome)
   Genes: MYO5B and ACAA1
   Evidence: PMID 1121274, 1679347, 3194209, 6378901, 8241273

40. Acyl Coenzyme A Oxidase, EC 1.3.3.6
   O2 + octanoyl-CoA => (2E)-octenoyl-CoA + H2O2  (peroxisome)
   Genes: ACOX3 or ACOX1
   Evidence: PMID 13295225, 3597357

41. Enoyl Coenzyme A Hydratase, EC 4.2.1.17
   (2E)-octenoyl-CoA + H2O => (S)-hydroxyoctanoyl-CoA  (peroxisome)
   Genes: ECI2 and HADHA and EHHADH
   Evidence: PMID 8012501, 8188243, 13295248

42. 3-Hydroxyacyl Coenzyme A Dehydrogenase, EC 1.1.1.35, 1.1.1.211
   (S)-hydroxyoctanoyl-CoA + NAD+ => 3-oxooctanoyl-CoA + H+ + NADH  (peroxisome)
   Genes: ACAA1 and HSD17B4 and EHHADH
   Evidence: PMID 10231530, 10329704, 1550553, 1651711, 7150615, 8188243, 8687463, 9553139

43. Acetyl Coenzyme A C-Acyltransferase, EC 2.3.1.16
   3-oxooctanoyl-CoA + CoA => acetyl-CoA + hexanoyl-CoA  (peroxisome)
   Genes: MYO5B and ACAA1
   Evidence: PMID 1121274, 1679347, 3194209, 6378901, 8241273, 1550553

44. Acyl Coenzyme A Oxidase, EC 1.3.3.6
   hexanoyl-CoA + O2 => (2E)-hexenoyl-CoA + H2O2  (peroxisome)
   Genes: ACOX3 or ACOX1
   Evidence: PMID 13295225, 3597357

45. Enoyl Coenzyme A Hydratase, EC 4.2.1.17
   (2E)-hexenoyl-CoA + H2O => (S)-hydroxyhexanoyl-CoA  (peroxisome)
   Genes: ECI2 and HADHA and EHHADH
   Evidence: PMID 8012501, 8188243

46. 3-Hydroxyacyl Coenzyme A Dehydrogenase, EC 1.1.1.35, 1.1.1.211
   (S)-hydroxyhexanoyl-CoA + NAD+ => 3-oxohexanoyl-CoA + H+ + NADH  (peroxisome)
   Genes: ACAA1 and HSD17B4 and EHHADH
   Evidence: PMID 10231530, 10329704, 1550553, 1651711, 7150615, 8188243, 8687463, 9553139

47. Acetyl Coenzyme A C-Acyltransferase, EC 2.3.1.16
   3-oxohexanoyl-CoA + CoA => acetyl-CoA + butyryl-CoA  (peroxisome)
   Genes: MYO5B and ACAA1
   Evidence: PMID 10806397, 1121274, 1679347, 1735445, 1979337, 2048733, 3194209, 6378901, 8241273, 1550553

48. Acyl Coenzyme A Oxidase, EC 1.3.3.6
   butyryl-CoA + O2 => crotonyl-CoA + H2O2  (peroxisome)
   Genes: ACOX3 or ACOX1
   Evidence: PMID 13295225, 3597357

49. HMR_3103, EC 4.2.1.17
   crotonyl-CoA + H2O => (S)-3-hydroxybutyryl-CoA  (peroxisome)
   Genes: ECI2 and HADHA and EHHADH
   Evidence: PMID 1735445, 8012501, 8188243, 13295248

50. HMR_3104, EC 1.1.1.35, 1.1.1.211
   (S)-3-hydroxybutyryl-CoA + NAD+ => acetoacetyl-CoA + H+ + NADH  (peroxisome)
   Genes: ACAA1 and HSD17B4 and EHHADH
   Evidence: PMID 10231530, 10329704, 1651711, 1735445, 6773478, 7150615, 8188243, 8687463, 9553139

Genes: ACOX3, ACOX1, ECI2, HADHA, EHHADH, ACAA1, HSD17B4, MYO5B